# Naphthalene degradation - Mycobacterium canettii CIPT 140070017
KEGG pathway mcz00626
Organism: Mycobacterium canettii CIPT 140070017 (Prokaryotes > Bacteria > Actinomycetota > Mycobacterium)
Derived from the reference map by orthology, which does not show that the pathway is active here.
Class: Metabolism > Xenobiotics biodegradation and metabolism

[Reactions]
1-Hydroxymethylnaphthalene => 1-Naphthaldehyde. 1-Hydroxymethylnaphthalene + NAD+ <=> 1-Naphthaldehyde + NADH + H+ (R06917, EC 1.1.1.1). Catalysed by S-(hydroxymethyl)glutathione dehydrogenase / alcohol dehydrogenase: adhB (BN45_20030); alcohol dehydrogenase, propanol-preferring: adhA (BN45_50127).
(2-Naphthyl)methanol => 2-Naphthaldehyde. (2-Naphthyl)methanol + NAD+ <=> 2-Naphthaldehyde + NADH + H+ (R06927, EC 1.1.1.1). Catalysed by S-(hydroxymethyl)glutathione dehydrogenase / alcohol dehydrogenase: adhB; alcohol dehydrogenase, propanol-preferring: adhA.
